MapMan bin: Protein biosynthesis > organelle machinery > translation elongation > elongation factor (EF-G)
Species: Chlamydomonas reinhardtii
Database: MapMan bin assignment (PLAZA 5.0)
Identifier: 17.7.4.3
Parent bin: Protein biosynthesis > organelle machinery > translation elongation

Genes assigned to this bin (1):
- CHLRE_02g076250v5 (uncharacterized protein)
